Organism: Zoysia pacifica
Source: PlantRegMap
Method: promoter motif matches that lie in conserved elements or pass the FunTFBS conservation filter

Targets with a functional binding site (FunTFBS) (52):
Zpz_sc00002.1.g01440.1.am.mk, Zpz_sc00007.1.g00700.1.am.mk, Zpz_sc00030.1.g00370.1.sm.mk, Zpz_sc00030.1.g01010.1.am.mk, Zpz_sc00031.1.g00320.1.sm.mk, Zpz_sc00045.1.g00740.1.am.mk, Zpz_sc00053.1.g00480.1.sm.mk, Zpz_sc00061.1.g00050.1.am.mk, Zpz_sc00134.1.g00090.1.am.mk, Zpz_sc00193.1.g00040.1.am.mk, Zpz_sc00294.1.g00220.1.am.mk, Zpz_sc00300.1.g00290.1.am.mk, Zpz_sc00300.1.g00300.1.am.mk, Zpz_sc00341.1.g00330.1.am.mk, Zpz_sc00341.1.g00340.1.am.mk, Zpz_sc00356.1.g00130.1.sm.mk, Zpz_sc00424.1.g00080.1.am.mk, Zpz_sc00424.1.g00090.1.sm.mk, Zpz_sc00431.1.g00050.1.am.mk, Zpz_sc00504.1.g00020.1.sm.mkhc, Zpz_sc00527.1.g00250.1.am.mk, Zpz_sc00563.1.g00010.1.sm.mk, Zpz_sc00627.1.g00270.1.am.mk, Zpz_sc00633.1.g00370.1.am.mk, Zpz_sc00665.1.g00030.1.am.mkhc,
Zpz_sc00665.1.g00040.1.am.mk, Zpz_sc00690.1.g00120.1.sm.mkhc, Zpz_sc00767.1.g00080.1.es.mkhc, Zpz_sc00787.1.g00100.1.am.mkhc, Zpz_sc00821.1.g00020.1.am.mk, Zpz_sc00837.1.g00010.1.am.mk, Zpz_sc01012.1.g00090.1.sm.mk, Zpz_sc01069.1.g00020.1.am.mk, Zpz_sc01069.1.g00030.1.am.mk, Zpz_sc01133.1.g00100.1.am.mk, Zpz_sc01187.1.g00050.1.am.mk, Zpz_sc01203.1.g00010.1.am.mk, Zpz_sc01553.1.g00050.1.sm.mkhc, Zpz_sc01553.1.g00060.1.sm.mk, Zpz_sc01648.1.g00010.1.am.mk, Zpz_sc02060.1.g00070.1.am.mk, Zpz_sc02060.1.g00080.1.sm.mk, Zpz_sc02114.1.g00070.1.am.mk, Zpz_sc02243.1.g00040.1.am.mkhc, Zpz_sc02337.1.g00060.1.am.mk, Zpz_sc02374.1.g00040.1.am.mk, Zpz_sc02395.1.g00130.1.sm.mk, Zpz_sc02446.1.g00140.1.am.mk, Zpz_sc03645.1.g00020.1.am.mk, Zpz_sc03988.1.g00060.1.am.mkhc,
Zpz_sc04302.1.g00040.1.am.mk, Zpz_sc04624.1.g00020.1.am.mkhc

Targets with a motif in a conserved element (138):
Zpz_sc00277.1.g00100.1.sm.mkhc Zpz_sc04358.1.g00010.1.am.mk Zpz_sc01280.1.g00070.1.am.mk Zpz_sc01084.1.g00180.1.am.mk Zpz_sc00576.1.g00040.1.sm.mkhc Zpz_sc01224.1.g00120.1.sm.mk Zpz_sc03358.1.g00030.1.am.mk Zpz_sc00046.1.g00220.1.sm.mk Zpz_sc00438.1.g00300.1.am.mk Zpz_sc03526.1.g00080.1.sm.mk Zpz_sc01453.1.g00060.1.sm.mkhc Zpz_sc01220.1.g00080.1.am.mk Zpz_sc00097.1.g00810.1.am.mk Zpz_sc00045.1.g00140.1.am.mk Zpz_sc00483.1.g00250.1.am.mk Zpz_sc00532.1.g00420.1.am.mk Zpz_sc00013.1.g00320.1.am.mk Zpz_sc01022.1.g00180.1.am.mk Zpz_sc00915.1.g00180.1.sm.mkhc Zpz_sc05089.1.g00010.1.sm.mkhc Zpz_sc00110.1.g00510.1.am.mk Zpz_sc01578.1.g00090.1.sm.mk Zpz_sc02028.1.g00100.1.sm.mkhc Zpz_sc01289.1.g00180.1.sm.mk Zpz_sc01324.1.g00090.1.am.mk
Zpz_sc00496.1.g00220.1.sm.mkhc Zpz_sc01779.1.g00040.1.sm.mkhc Zpz_sc02701.1.g00010.1.am.mk Zpz_sc03463.1.g00010.1.sm.mk Zpz_sc01026.1.g00200.1.sm.mk Zpz_sc02333.1.g00070.1.sm.mk Zpz_sc00412.1.g00380.1.am.mk Zpz_sc03737.1.g00030.1.am.mk Zpz_sc00109.1.g00700.1.am.mk Zpz_sc02982.1.g00040.1.am.mk Zpz_sc00931.1.g00090.1.am.mk Zpz_sc01705.1.g00030.1.sm.mk Zpz_sc04428.1.g00010.1.sm.mk Zpz_sc02914.1.g00050.1.am.mkhc Zpz_sc03381.1.g00020.1.sm.mk Zpz_sc00180.1.g00130.1.am.mk Zpz_sc00459.1.g00090.1.sm.mkhc Zpz_sc00970.1.g00160.1.am.mkhc Zpz_sc00051.1.g00100.1.sm.mk Zpz_sc00543.1.g00270.1.am.mk Zpz_sc05010.1.g00010.1.sm.mkhc Zpz_sc00940.1.g00100.1.sm.mkhc Zpz_sc00209.1.g00020.1.am.mk Zpz_sc02106.1.g00050.1.am.mk Zpz_sc00315.1.g00340.1.sm.mk
Zpz_sc01827.1.g00160.1.am.mk Zpz_sc03013.1.g00040.1.sm.mkhc Zpz_sc01680.1.g00130.1.am.mk Zpz_sc00095.1.g00220.1.am.mk Zpz_sc01578.1.g00080.1.am.mk Zpz_sc00049.1.g00100.1.sm.mkhc Zpz_sc00024.1.g00060.1.am.mk Zpz_sc00244.1.g00180.1.am.mk Zpz_sc03534.1.g00040.1.sm.mk Zpz_sc00142.1.g00200.1.am.mk Zpz_sc02565.1.g00020.1.sm.mk Zpz_sc00859.1.g00100.1.am.mk Zpz_sc00767.1.g00050.1.sm.mkhc Zpz_sc01115.1.g00260.1.sm.mk Zpz_sc01051.1.g00070.1.am.mk Zpz_sc01978.1.g00010.1.am.mk Zpz_sc00797.1.g00070.1.es.mkhc Zpz_sc00730.1.g00270.1.am.mk Zpz_sc00928.1.g00030.1.am.mk Zpz_sc01619.1.g00110.1.sm.mkhc Zpz_sc02117.1.g00180.1.am.mk Zpz_sc01394.1.g00190.1.am.mk Zpz_sc02988.1.g00030.1.am.mk Zpz_sc00426.1.g00040.1.sm.mkhc Zpz_sc00944.1.g00070.1.sm.mk
Zpz_sc02572.1.g00030.1.am.mk Zpz_sc00821.1.g00090.1.am.mk Zpz_sc00121.1.g00430.1.sm.mkhc Zpz_sc00606.1.g00290.1.sm.mkhc Zpz_sc00829.1.g00060.1.sm.mk Zpz_sc03908.1.g00010.1.sm.mkhc Zpz_sc00821.1.g00070.1.sm.mk Zpz_sc00091.1.g00280.1.sm.mk Zpz_sc01278.1.g00140.1.sm.mk Zpz_sc02520.1.g00040.1.am.mk Zpz_sc00532.1.g00430.1.am.mk Zpz_sc00948.1.g00050.1.sm.mkhc Zpz_sc00491.1.g00160.1.am.mk Zpz_sc01243.1.g00040.1.am.mk Zpz_sc02970.1.g00010.1.am.mk Zpz_sc01324.1.g00100.1.am.mk Zpz_sc00483.1.g00260.1.am.mkhc Zpz_sc01451.1.g00050.1.am.mkhc Zpz_sc01405.1.g00160.1.sm.mk Zpz_sc00545.1.g00100.1.am.mk Zpz_sc00146.1.g00360.1.sm.mk Zpz_sc00121.1.g00420.1.sm.mk Zpz_sc00186.1.g00220.1.am.mk Zpz_sc02730.1.g00080.1.sm.mk Zpz_sc03461.1.g00020.1.am.mkhc
Zpz_sc02089.1.g00040.1.am.mk Zpz_sc00172.1.g00040.1.am.mk Zpz_sc02282.1.g00030.1.sm.mk Zpz_sc00629.1.g00160.1.am.mkhc Zpz_sc03751.1.g00030.1.sm.mk Zpz_sc01115.1.g00040.1.sm.mk Zpz_sc00665.1.g00150.1.sm.mk Zpz_sc00125.1.g00330.1.am.mk Zpz_sc03711.1.g00040.1.am.mk Zpz_sc01743.1.g00060.1.am.mkhc Zpz_sc00944.1.g00060.1.sm.mkhc Zpz_sc01032.1.g00020.1.am.mk Zpz_sc01680.1.g00120.1.am.mk Zpz_sc00277.1.g00440.1.am.mk Zpz_sc00588.1.g00310.1.am.mk Zpz_sc02741.1.g00010.1.am.mk Zpz_sc03536.1.g00040.1.sm.mk Zpz_sc04772.1.g00010.1.am.mk Zpz_sc00046.1.g00580.1.sm.mkhc Zpz_sc01285.1.g00070.1.sm.mk Zpz_sc00986.1.g00080.1.sm.mk Zpz_sc00506.1.g00160.1.sm.mkhc Zpz_sc03466.1.g00040.1.am.mk Zpz_sc00385.1.g00170.1.am.mk Zpz_sc01346.1.g00120.1.am.mk
Zpz_sc00456.1.g00050.1.am.mk Zpz_sc00363.1.g00400.1.am.mkhc Zpz_sc01774.1.g00060.1.sm.mkhc Zpz_sc01008.1.g00200.1.am.mk Zpz_sc00852.1.g00100.1.am.mk Zpz_sc00730.1.g00280.1.am.mkhc Zpz_sc00176.1.g00100.1.sm.mk Zpz_sc02370.1.g00030.1.am.mk Zpz_sc00579.1.g00060.1.am.mk Zpz_sc00091.1.g00270.1.sm.mkhc Zpz_sc00459.1.g00010.1.am.mk Zpz_sc01203.1.g00040.1.am.mk Zpz_sc01263.1.g00150.1.am.mk

Regulon: Zpz_sc02272.1.g00040.1.sm.mkhc targets
